Reproductive meristem phase change

Organism: Leersia perrieri
Source: Plant Reactome R-LPE-9608575; GO: vegetative to reproductive phase transition of meristem (GO:0010228)

Inferred computationally, by protein orthology, from the curated rice pathway; names of forms and residue numbers follow that pathway's proteins.

Part of: Reproductive structure development

Steps (the source gives no order; links and order are inferred where one step's product is used by another):

Reaction 1: Localization of GRF10
Equation: LPERR02G22680 [cytosol] -> LPERR02G22680 [nucleoplasm]
Leads to: step 2

Reaction 2: GRF10:GIF1 complex formation
Equation: LPERR03G27660 + LPERR02G22680 -> GRF10:GIF1 complex
Takes place in: nucleoplasm
Where:
  GRF10:GIF1 complex = complex of LPERR03G27660, LPERR02G22680

Reaction 3: Localization of GRF6
Equation: LPERR03G27480 [cytosol] -> LPERR03G27480 [nucleoplasm]
Leads to: step 4

Reaction 4: GRF6:GIF1 complex formation
Equation: LPERR03G27660 + LPERR03G27480 -> GRF6:GIF1 complex
Takes place in: nucleoplasm
Where:
  GRF6:GIF1 complex = complex of LPERR03G27660, LPERR03G27480

Reaction 5: Localization of SNB
Equation: LPERR07G06910 [cytosol] -> LPERR07G06910 [nucleoplasm]
Leads to: step 6

Reaction 6: SNB:ASP1 complex formation
Equation: LPERR08G03690 + LPERR07G06910 -> SNB:ASP1 complex
Takes place in: nucleoplasm
Where:
  SNB:ASP1 complex = complex of LPERR07G06910, LPERR08G03690

Reaction 7: Localization of GAMYB
Equation: LPERR01G29920 [cytosol] -> LPERR01G29920 [nucleoplasm]

Reaction 8: Localization of SPL17
Equation: LPERR09G10900 [cytosol] -> LPERR09G10900 [nucleoplasm]

Reaction 9: Localization of SPL14
Equation: LPERR08G16940 [cytosol] -> LPERR08G16940 [nucleoplasm]

Reaction 10: Conversion of inactive cytokinin to active cytokinin
Equation: H2O + 9-ribosyl-trans-zeatin 5'-phosphate [cytosol] -> trans-zeatin [cytosol] + D-ribose 5-phosphate [cytosol]
Catalyst: LPERR01G18060 [cytosol], hydrolase activity, hydrolyzing N-glycosyl compounds (EC 3.2.2)
Where:
  D-ribose 5-phosphate = D-ribofuranose 5-phosphate(2-)

Reaction 11: Localization of AFB2
Equation: LPERR04G07640 [cytosol] -> LPERR04G07640 [nucleoplasm]

Reaction 12: Localization of TIR1
Equation: LPERR05G03210 [cytosol] -> LPERR05G03210 [nucleoplasm]

Participating genes (11): LPERR01G18060, LPERR01G29920, LPERR02G22680, LPERR03G27480, LPERR03G27660, LPERR04G07640, LPERR05G03210, LPERR07G06910, LPERR08G03690, LPERR08G16940, LPERR09G10900